# African trypanosomiasis - Lynx rufus (bobcat)
KEGG pathway lruf05143
Organism: Lynx rufus (bobcat) (Eukaryotes > Animals > Mammals > Carnivora)
The steps and any description are KEGG's general ones. This genome's genes are matched to them by orthology.
Class: Human Diseases > Infectious disease: parasitic

Interactions and regulation (reference wiring, genes placed by orthology)
Key: -> activation, -| inhibition, => induced expression, =| repressed expression, --- binding, -+- dissociation, ..> indirect effect, -/- lost interaction, ... state change.
TNF => VCAM1; SELE; ICAM1
FASLG -> FAS (binding/association)
TLR9 -> MYD88
THOP1 -| KNG1
IFNG => ICAM1
F2RL1 -> 124528694 [GNAQ]
124528694 [GNAQ] -> PLCB4 group (PLCB4, PLCB1, PLCB3, PLCB2) (indirect effect)
PLCB4 group -> PRKCA/PRKCB/PRKCG (indirect effect) via Calcium cation

Genes
THOP1 (124524840): thimet oligopeptidase [K01392; EC 3.4.24.15]
PRKCA (124513500): protein kinase C alpha type isoform X1 [K02677; EC 2.7.11.13]
TNF (124528979): tumor necrosis factor superfamily, member 2 [K03156]
KNG1 (124526765): kininogen [K03898]
F2RL1 (124518268): coagulation factor II (thrombin) receptor-like 1 [K04234]
FASLG (124510216): tumor necrosis factor ligand superfamily member 6 [K04389]
FAS (124518681): tumor necrosis factor receptor superfamily member 6 [K04390]
IL1B (124503033): interleukin 1 beta [K04519]
124528694: guanine nucleotide-binding protein G(q) subunit alpha [K04634]
IFNG (124502020): interferon gamma [K04687]
MYD88 (124526006): myeloid differentiation primary response protein MyD88 [K04729]
IL6 (124524718): interleukin 6 [K05405]
IL12A (124526682): interleukin 12A [K05406]
IL12B (124520689): interleukin 12B [K05425]
IL10 (124510058): interleukin 10 [K05443]
IL18 (124504879): interleukin-18 [K05482]
PLCB4 (124503791): phosphatidylinositol phospholipase C, beta [K05858; EC 3.1.4.11]
PLCB1 (124503878): phosphatidylinositol phospholipase C, beta [K05858; EC 3.1.4.11]
PLCB3 (124505119): phosphatidylinositol phospholipase C, beta [K05858; EC 3.1.4.11]
PLCB2 (124508712): phosphatidylinositol phospholipase C, beta [K05858; EC 3.1.4.11]
LAMA4 (124529047): laminin subunit alpha-4 isoform X1 [K06241]
ICAM1 (124524796): intercellular adhesion molecule 1-like [K06490]
SELE (124509789): E-selectin-like [K06494]
VCAM1 (124516579): vascular cell adhesion protein 1 isoform X1 [K06527]
APOA1 (124504796): apolipoprotein A-I [K08757]
TLR9 (124523698): toll-like receptor 9 [K10161]
NPPA (124514414): natriuretic peptide A [K12334]
124505508: hemoglobin subunit beta [K13823]
PRKCB (124517730): protein kinase C beta type isoform X1 [K19662; EC 2.7.11.13]
PRKCG (124527789): protein kinase C gamma type [K19663; EC 2.7.11.13]
